A KEGG organism pathway
Organism: Salvelinus sp. IW2-2015 (Arctic char) (Eukaryotes > Animals > Fishes > other Teleostei) (part 2 of 2)
Genes are placed on KEGG's reference pathway by orthology. The organism may not use every step.

## Genes
  111971674: arginine vasopressin receptor 1A [K04226]
  111950833: arginine vasopressin receptor 1A [K04226]
  111951288: arginine vasopressin receptor 1A [K04226]
  avpr1aa (111962212): arginine vasopressin receptor 1A [K04226]
  ltb4r2b (111956669): leukotriene B4 receptor 1 isoform X1 [K04297]
  111960062: leukotriene B4 receptor 1 [K04297]
  111952596: LOW QUALITY PROTEIN: leukotriene B4 receptor 1-like [K04297]
  111979310: leukotriene B4 receptor 1 isoform X1 [K04297]
  111968927: platelet-activating factor receptor [K04279]
  112068083: platelet-activating factor receptor-like [K04279]
  111968389: platelet-activating factor receptor-like [K04279]
  111982096: prostaglandin E2 receptor EP1 subtype [K04258]
  112069393: prostaglandin E2 receptor EP1 subtype-like [K04258]
  ptger1a (111978673): prostaglandin E2 receptor EP1 subtype [K04258]
  ptger3 (112068821): LOW QUALITY PROTEIN: prostaglandin E2 receptor EP3 subtype [K04260]
  ptgfr (111952972): prostaglandin F2-alpha receptor [K04262]
  111972891: B2 bradykinin receptor-like [K03916]
  bdkrb1 (111963043): B1 bradykinin receptor-like [K03916]
  111963044: B2 bradykinin receptor [K03916]
  111954559: B2 bradykinin receptor-like [K03916]
  112081141: B2 bradykinin receptor-like [K03916]
  111957486: LOW QUALITY PROTEIN: substance-P receptor-like [K04222]
  111974779: LOW QUALITY PROTEIN: substance-P receptor-like [K04222]
  111961113: substance-P receptor-like [K04222]
  111963864: LOW QUALITY PROTEIN: substance-P receptor-like [K04222]
  111968132: neuromedin-K receptor [K04223]
  tacr2 (111977665): neuromedin-K receptor-like [K04223]
  111958480: neuromedin-K receptor [K04224]
  tacr3a (112067744): neuromedin-K receptor [K04224]
  112072351: neuromedin-K receptor-like isoform X1 [K04224]
  111971554: neuromedin-K receptor [K04224]
  tbxa2r (112070279): thromboxane A2 receptor-like [K04264]
  111975363: thromboxane A2 receptor-like isoform X1 [K04264]
  111958725: thyrotropin-releasing hormone receptor [K04282]
  112071776: thyrotropin-releasing hormone receptor [K04282]
  111965274: thyrotropin-releasing hormone receptor [K04282]
  trhrb (111956171): thyrotropin-releasing hormone receptor [K04282]
  111961162: thyrotropin-releasing hormone receptor [K04282]
  111977169: thyrotropin-releasing hormone receptor [K04282]
  111952345: thyrotropin-releasing hormone receptor [K04282]
  111971121: cholecystokinin A receptor [K04194]
  111953652: cholecystokinin A receptor [K04194]
  112075610: cholecystokinin A receptor [K04194]
  111960371: cholecystokinin A receptor [K04194]
  111979451: C-X-C chemokine receptor type 4 [K04189]
  111974007: C-X-C chemokine receptor type 4-like [K04189]
  111974259: C-X-C chemokine receptor type 4 [K04189]
  112079928: C-X-C chemokine receptor type 4-like [K04189]
  112073225: guanine nucleotide-binding protein G(q) subunit alpha [K04634]
  111974605: guanine nucleotide-binding protein G(q) subunit alpha [K04634]
  111957798: guanine nucleotide-binding protein G(q) subunit alpha [K04634]
  111975941: guanine nucleotide-binding protein G(q) subunit alpha [K04634]
  111961320: guanine nucleotide-binding protein G(q) subunit alpha [K04634]
  111980819: guanine nucleotide-binding protein G(q) subunit alpha [K04634]
  111972124: guanine nucleotide-binding protein subunit alpha-11 [K04635]
  gna11b (111953718): guanine nucleotide-binding protein subunit alpha-11 [K04635]
  111975535: guanine nucleotide-binding protein subunit alpha-11 [K04635]
  111957901: guanine nucleotide-binding protein subunit alpha-14 [K04636]
  111973720: guanine nucleotide-binding protein subunit alpha-14 [K04636]
  111971179: guanine nucleotide-binding protein subunit alpha-15 [K04637]
  egf (111968192): LOW QUALITY PROTEIN: pro-epidermal growth factor [K04357]
  111970297: protransforming growth factor alpha-like [K08774]
  111963590: protransforming growth factor alpha-like [K08774]
  112074508: LOW QUALITY PROTEIN: platelet-derived growth factor subunit A-like [K04359]
  112075283: platelet-derived growth factor subunit A-like [K04359]
  111965835: platelet derived growth factor C/D [K05450]
  111967581: platelet derived growth factor C/D [K05450]
  111950164: putative fibroblast growth factor 1 [K18496]
  112070232: putative fibroblast growth factor 1 isoform X1 [K18496]
  111980315: putative fibroblast growth factor 1 [K18496]
  112069820: putative fibroblast growth factor 1 [K18496]
  111965796: fibroblast growth factor 2 [K18497]
  fgf2 (111967553): fibroblast growth factor 2 [K18497]
  112073254: LOW QUALITY PROTEIN: fibroblast growth factor 18-like [K04358]
  112079581: fibroblast growth factor 6-like [K04358]
  111974890: fibroblast growth factor 17 [K04358]
  111971613: fibroblast growth factor 10-like [K04358]
  111975358: fibroblast growth factor 10-like [K04358]
  111949387: fibroblast growth factor 4B [K04358]
  fgf24 (111965803): fibroblast growth factor 18-like isoform X1 [K04358]
  111953093: fibroblast growth factor 6-like [K04358]
  111950484: fibroblast growth factor 18-like [K04358]
  111980242: fibroblast growth factor 10-like [K04358]
  fgf20b (111967279): fibroblast growth factor 20 [K04358]
  111957497: fibroblast growth factor 10-like [K04358]
  fgf8a (111951592): fibroblast growth factor 8 isoform X1 [K04358]
  111974798: LOW QUALITY PROTEIN: fibroblast growth factor 4B-like [K04358]
  fgf3 (111974799): fibroblast growth factor 3-like [K04358]
  fgf10a (111961394): fibroblast growth factor 10 [K04358]
  fgf7 (112070707): fibroblast growth factor 7-like [K04358]
  111973815: fibroblast growth factor 10-like [K04358]
  112079489: fibroblast growth factor 20-like [K04358]
  fgf8b (112073880): fibroblast growth factor 8b-like [K04358]
  111952893: fibroblast growth factor 3 [K04358]
  111952918: fibroblast growth factor 4B-like [K04358]
  fgf17 (111974107): fibroblast growth factor 17 [K04358]
  fgf18a (111965608): fibroblast growth factor 18 isoform X1 [K04358]
  112070043: fibroblast growth factor 4B-like [K04358]
  112070044: fibroblast growth factor 3-like [K04358]
  111969234: fibroblast growth factor 3-like [K04358]
  111977377: fibroblast growth factor 8-like isoform X1 [K04358]
  fgf19 (111974797): fibroblast growth factor 19 [K22603]
  fgf21 (111977638): fibroblast growth factor 21-like [K22429]
  111951572: fibroblast growth factor 23-like [K22428]
  111949406: fibroblast growth factor 23-like [K22428]
  111949412: fibroblast growth factor 23-like [K22428]
  111951372: fibroblast growth factor 23-like [K22428]
  111962628: fibroblast growth factor 23 [K22428]
  111952115: fibroblast growth factor 23 isoform X1 [K22428]
  111954382: vascular endothelial growth factor A-A isoform X1 [K05448]
  111967094: snake venom vascular endothelial growth factor toxin VR-1'-like [K05448]
  111965947: vascular endothelial growth factor A [K05448]
  vegfab (111972734): vascular endothelial growth factor A-A [K05448]
  111959024: vascular endothelial growth factor A-A isoform X1 [K05448]
  111965312: vascular endothelial growth factor A-A isoform X1 [K05448]
  111971611: vascular endothelial growth factor C/D [K05449]
  vegfc (111958513): LOW QUALITY PROTEIN: vascular endothelial growth factor C [K05449]
  111951197: vascular endothelial growth factor C/D [K05449]
  111964401: vascular endothelial growth factor C/D [K05449]
  112073500: LOW QUALITY PROTEIN: neurotrophin-7-like [K02582]
  ngfb (111970599): nerve growth factor-like [K02582]
  112069023: nerve growth factor-like [K02582]
  112075847: hepatocyte growth factor-like [K05460]
  hgfb (111962524): hepatocyte growth factor [K05460]
  111969786: hepatocyte growth factor-like protein [K23441]
  111970086: LOW QUALITY PROTEIN: hepatocyte growth factor-like protein [K23441]
  111961441: glial cell line-derived neurotrophic factor-like [K05452]
  111974978: glial cell line-derived neurotrophic factor-like [K05452]
  111980375: glial cell line-derived neurotrophic factor-like [K05452]
  111953517: melanoma receptor tyrosine-protein kinase [K04361; EC 2.7.10.1]
  111972787: melanoma receptor tyrosine-protein kinase [K04361; EC 2.7.10.1]
  111979429: epidermal growth factor receptor [K04361; EC 2.7.10.1]
  111956947: epidermal growth factor receptor-like isoform X1 [K04361; EC 2.7.10.1]
  erbb2 (111977625): receptor tyrosine-protein kinase erbB-2 [K05083; EC 2.7.10.1]
  112071672: LOW QUALITY PROTEIN: receptor tyrosine-protein kinase erbB-3-like [K05084; EC 2.7.10.1]
  111966704: LOW QUALITY PROTEIN: receptor tyrosine-protein kinase erbB-3-like [K05084; EC 2.7.10.1]
  111970095: receptor tyrosine-protein kinase erbB-3 isoform X1 [K05084; EC 2.7.10.1]
  111966807: receptor tyrosine-protein kinase erbB-3-like [K05084; EC 2.7.10.1]
  112068952: receptor tyrosine-protein kinase erbB-4-like [K05085; EC 2.7.10.1]
  pdgfra (111972315): platelet-derived growth factor receptor alpha isoform X1 [K04363; EC 2.7.10.1]
  111976174: platelet-derived growth factor receptor alpha-like [K04363; EC 2.7.10.1]
  111967388: platelet-derived growth factor receptor beta-like isoform X1 [K05089; EC 2.7.10.1]
  111965401: platelet-derived growth factor receptor beta isoform X1 [K05089; EC 2.7.10.1]
  111950745: platelet-derived growth factor receptor beta isoform X1 [K05089; EC 2.7.10.1]
  111961779: fibroblast growth factor receptor 1-A-like [K04362; EC 2.7.10.1]
  111963890: fibroblast growth factor receptor 1-A-like isoform X1 [K04362; EC 2.7.10.1]
  fgfr1a (111957683): fibroblast growth factor receptor 1-A-like isoform X1 [K04362; EC 2.7.10.1]
  111974100: fibroblast growth factor receptor 1-A isoform X1 [K04362; EC 2.7.10.1]
  111981929: fibroblast growth factor receptor homolog 1 [K05093; EC 2.7.10.1]
  111978528: LOW QUALITY PROTEIN: fibroblast growth factor receptor 2-like [K05093; EC 2.7.10.1]
  111951954: fibroblast growth factor receptor 2 [K05093; EC 2.7.10.1]
  fgfr4 (111980554): fibroblast growth factor receptor 4 [K05095; EC 2.7.10.1]
  111950259: LOW QUALITY PROTEIN: fibroblast growth factor receptor 4-like [K05095; EC 2.7.10.1]
  112068190: LOW QUALITY PROTEIN: vascular endothelial growth factor receptor 1-like [K05096; EC 2.7.10.1]
  111967451: LOW QUALITY PROTEIN: vascular endothelial growth factor receptor kdr-like [K05096; EC 2.7.10.1]
  111953844: LOW QUALITY PROTEIN: vascular endothelial growth factor receptor 1-like [K05096; EC 2.7.10.1]
  111965680: vascular endothelial growth factor receptor kdr-like [K05096; EC 2.7.10.1]
  111972318: vascular endothelial growth factor receptor 2 isoform X1 [K05098; EC 2.7.10.1]
  ntrk1 (111965133): high affinity nerve growth factor receptor isoform X1 [K03176; EC 2.7.10.1]
  111959090: high affinity nerve growth factor receptor [K03176; EC 2.7.10.1]
  111961321: BDNF/NT-3 growth factors receptor-like [K04360; EC 2.7.10.1]
  111973875: BDNF/NT-3 growth factors receptor-like isoform X1 [K04360; EC 2.7.10.1]
  111981917: BDNF/NT-3 growth factors receptor [K04360; EC 2.7.10.1]
  111958102: BDNF/NT-3 growth factors receptor [K04360; EC 2.7.10.1]
  111952403: NT-3 growth factor receptor [K05101; EC 2.7.10.1]
  ntrk3a (111960971): NT-3 growth factor receptor-like [K05101; EC 2.7.10.1]
  met (111952422): hepatocyte growth factor receptor [K05099; EC 2.7.10.1]
  111961046: LOW QUALITY PROTEIN: hepatocyte growth factor receptor-like [K05099; EC 2.7.10.1]
  111969766: macrophage-stimulating protein receptor isoform X1 [K05100; EC 2.7.10.1]
  111969288: macrophage-stimulating protein receptor-like [K05100; EC 2.7.10.1]
  111972219: macrophage-stimulating protein receptor-like isoform X1 [K05100; EC 2.7.10.1]
  111978543: proto-oncogene tyrosine-protein kinase receptor Ret-like isoform X1 [K05126; EC 2.7.10.1]
  ret (111952048): proto-oncogene tyrosine-protein kinase receptor Ret isoform X1 [K05126; EC 2.7.10.1]
  112073063: 1-phosphatidylinositol 4,5-bisphosphate phosphodiesterase beta-3-like [K05857; EC 3.1.4.11]
  111953164: LOW QUALITY PROTEIN: 1-phosphatidylinositol 4,5-bisphosphate phosphodiesterase delta-4-like [K05857; EC 3.1.4.11]
  111963729: 1-phosphatidylinositol 4,5-bisphosphate phosphodiesterase delta-1 [K05857; EC 3.1.4.11]
  112072257: 1-phosphatidylinositol 4,5-bisphosphate phosphodiesterase delta-1-like [K05857; EC 3.1.4.11]
  111970959: LOW QUALITY PROTEIN: 1-phosphatidylinositol 4,5-bisphosphate phosphodiesterase delta-4-like [K05857; EC 3.1.4.11]
  plcd3a (111980769): LOW QUALITY PROTEIN: 1-phosphatidylinositol 4,5-bisphosphate phosphodiesterase delta-3-A-like [K05857; EC 3.1.4.11]
  111981409: 1-phosphatidylinositol 4,5-bisphosphate phosphodiesterase delta-3-A [K05857; EC 3.1.4.11]
  111973823: 1-phosphatidylinositol 4,5-bisphosphate phosphodiesterase delta-4-like [K05857; EC 3.1.4.11]
  plcd1b (112069482): 1-phosphatidylinositol 4,5-bisphosphate phosphodiesterase delta-1-like isoform X1 [K05857; EC 3.1.4.11]
  plcd4b (111959376): 1-phosphatidylinositol 4,5-bisphosphate phosphodiesterase delta-4 isoform X1 [K05857; EC 3.1.4.11]
  112069030: LOW QUALITY PROTEIN: 1-phosphatidylinositol 4,5-bisphosphate phosphodiesterase beta-4-like [K05858; EC 3.1.4.11]
  111968629: 1-phosphatidylinositol 4,5-bisphosphate phosphodiesterase beta-1 [K05858; EC 3.1.4.11]
  plcb2 (111963020): 1-phosphatidylinositol 4,5-bisphosphate phosphodiesterase beta-2 [K05858; EC 3.1.4.11]
  111951782: LOW QUALITY PROTEIN: 1-phosphatidylinositol 4,5-bisphosphate phosphodiesterase beta-3-like [K05858; EC 3.1.4.11]
  111954271: LOW QUALITY PROTEIN: 1-phosphatidylinositol 4,5-bisphosphate phosphodiesterase beta-4 [K05858; EC 3.1.4.11]
  111963363: 1-phosphatidylinositol 4,5-bisphosphate phosphodiesterase beta-1-like [K05858; EC 3.1.4.11]
  111954482: 1-phosphatidylinositol 4,5-bisphosphate phosphodiesterase beta-1 [K05858; EC 3.1.4.11]
  111954289: 1-phosphatidylinositol 4,5-bisphosphate phosphodiesterase beta-1 [K05858; EC 3.1.4.11]
  plcg1 (111976591): LOW QUALITY PROTEIN: 1-phosphatidylinositol 4,5-bisphosphate phosphodiesterase gamma-1 [K01116; EC 3.1.4.11]
  111975516: 1-phosphatidylinositol 4,5-bisphosphate phosphodiesterase gamma-1 [K01116; EC 3.1.4.11]
  plcg2 (111952198): 1-phosphatidylinositol 4,5-bisphosphate phosphodiesterase gamma-2 [K05859; EC 3.1.4.11]
  111977758: LOW QUALITY PROTEIN: 1-phosphatidylinositol 4,5-bisphosphate phosphodiesterase epsilon-1-like [K05860; EC 3.1.4.11]
  111967754: 1-phosphatidylinositol 4,5-bisphosphate phosphodiesterase epsilon-1-like isoform X1 [K05860; EC 3.1.4.11]
  111978664: 1-phosphatidylinositol 4,5-bisphosphate phosphodiesterase epsilon-1-like [K05860; EC 3.1.4.11]
  111952002: 1-phosphatidylinositol 4,5-bisphosphate phosphodiesterase epsilon-1 [K05860; EC 3.1.4.11]
  itpr1 (111966193): inositol 1,4,5-trisphosphate receptor type 1 isoform X1 [K04958]
  111969857: inositol 1,4,5-trisphosphate receptor type 1-like isoform X1 [K04958]
  111969325: inositol 1,4,5-trisphosphate receptor type 1-like [K04958]
  111970151: inositol 1,4,5-trisphosphate receptor type 1 isoform X1 [K04958]
  111952558: inositol 1,4,5-triphosphate receptor type 2 [K04959]
  111960994: inositol 1,4,5-triphosphate receptor type 2 [K04959]
  itpr3 (111966445): LOW QUALITY PROTEIN: inositol 1,4,5-trisphosphate receptor type 3 [K04960]
  111976834: LOW QUALITY PROTEIN: inositol 1,4,5-trisphosphate receptor type 3-like [K04960]
  111953730: ADP-ribosyl cyclase/cyclic ADP-ribose hydrolase 1 [K01242; EC 3.2.2.6, 2.4.99.20]
  111958163: two pore calcium channel protein 1 [K16896]
  111974650: two pore calcium channel protein 1 isoform X1 [K16896]
  tpcn2 (111974167): two pore calcium channel protein 2 isoform X1 [K14077]
  111974169: two pore calcium channel protein 2 isoform X1 [K14077]
  111955855: mucolipin-1-like [K04992]
  112069395: mucolipin-1-like [K04992]
  mcoln2 (111962952): LOW QUALITY PROTEIN: mucolipin-2-like [K04993]
  mcoln3a (111979435): mucolipin-3 [K04994]
  mcoln3b (111975987): mucolipin-3 isoform X1 [K04994]
  sphk2 (112073208): sphingosine kinase 2-like [K04718; EC 2.7.1.91]
  111951624: sphingosine kinase 1-like [K04718; EC 2.7.1.91]
  111980109: sphingosine kinase 1 [K04718; EC 2.7.1.91]
  111982461: sphingosine kinase 2 [K04718; EC 2.7.1.91]
  112069107: sphingosine kinase 2-like [K04718; EC 2.7.1.91]
  mcu (112078416): calcium uniporter protein, mitochondrial-like [K20858]
  111981335: voltage-dependent anion-selective channel protein 1 [K05862]
  112069672: voltage-dependent anion-selective channel protein 1 [K05862]
  112071388: voltage-dependent anion-selective channel protein 2-like [K15040]
  112070114: voltage-dependent anion-selective channel protein 2 [K15040]
  111978262: voltage-dependent anion-selective channel protein 2 [K15040]
  vdac2 (111977551): voltage-dependent anion-selective channel protein 2 [K15040]
  111961367: voltage-dependent anion-selective channel protein 2 isoform X1 [K15041]
  111973756: voltage-dependent anion-selective channel protein 2 isoform X1 [K15041]
  zgc:56235 (111980279): voltage-dependent anion-selective channel protein 2 isoform X1 [K15041]
  111958215: voltage-dependent anion-selective channel protein 2 [K15041]
  111967456: ADP/ATP translocase 2 [K05863]
  si:dkey-251i10.1 (111964311): ADP/ATP translocase 2 [K05863]
  slc25a5 (111965685): ADP/ATP translocase 2 [K05863]
  112068694: ADP/ATP translocase 2-like [K05863]
  111950124: ADP/ATP translocase 2-like [K05863]
  slc25a4 (111971534): ADP/ATP translocase 1 [K05863]
  112073456: peptidyl-prolyl cis-trans isomerase A-like [K09565; EC 5.2.1.8]
  ppifa (111952026): peptidyl-prolyl cis-trans isomerase A [K09565; EC 5.2.1.8]
  ppifb (112072576): peptidyl-prolyl cis-trans isomerase A-like isoform X1 [K09565; EC 5.2.1.8]
  111966212: troponin C, slow skeletal and cardiac muscles [K05865]
  111977235: troponin C, slow skeletal and cardiac muscles [K05865]
  111976226: troponin C, slow skeletal and cardiac muscles [K05865]
  111976518: troponin C, skeletal muscle [K12042]
  111976520: troponin C, skeletal muscle-like [K12042]
  111966433: troponin C, skeletal muscle-like [K12042]
  111964166: calmodulin isoform X1 [K02183]
  calml4b (111962084): calmodulin-like protein 4 isoform X1 [K02183]
  112076507: LOW QUALITY PROTEIN: calmodulin-like protein 4 [K02183]
  111972950: calmodulin [K02183]
  calm2a (111951811): calmodulin-2 [K02183]
  111954258: calmodulin [K02183]
  111960601: calmodulin [K02183]
  111977843: calmodulin [K02183]
  111963424: calmodulin [K02183]
  111950244: calmodulin [K02183]
  calm1a (111968561): calmodulin [K02183]
  calm3a (111949612): calmodulin [K02183]
  phkg1a (111982583): phosphorylase b kinase gamma catalytic chain, skeletal muscle/heart isoform-like [K00871; EC 2.7.11.19]
  111956767: phosphorylase b kinase gamma catalytic chain, skeletal muscle/heart isoform-like [K00871; EC 2.7.11.19]
  phkg2 (111977401): phosphorylase b kinase gamma catalytic chain, liver/testis isoform isoform X1 [K00871; EC 2.7.11.19]
  phkb (111969247): LOW QUALITY PROTEIN: phosphorylase b kinase regulatory subunit beta [K07190]
  111974181: LOW QUALITY PROTEIN: phosphorylase b kinase regulatory subunit beta-like [K07190]
  111978375: myosin light chain kinase, smooth muscle [K00907; EC 2.7.11.18]
  mylk2 (111976280): myosin light chain kinase 2, skeletal/cardiac muscle-like isoform X1 [K00907; EC 2.7.11.18]
  111974136: myosin light chain kinase, smooth muscle isoform X1 [K00907; EC 2.7.11.18]
  mylk3 (111969255): myosin light chain kinase 3 [K00907; EC 2.7.11.18]
  111971173: myosin light chain kinase family member 4-like isoform X1 [K00907; EC 2.7.11.18]
  111980481: myosin light chain kinase, smooth muscle isoform X1 [K00907; EC 2.7.11.18]
  111979255: myosin light chain kinase 2, skeletal/cardiac muscle isoform X1 [K00907; EC 2.7.11.18]
  111980444: myosin light chain kinase, smooth muscle [K00907; EC 2.7.11.18]
  111974361: myosin light chain kinase, smooth muscle [K00907; EC 2.7.11.18]
  111952827: calcium/calmodulin-dependent protein kinase type 1D-like [K08794; EC 2.7.11.17]
  111970318: calcium/calmodulin-dependent protein kinase type 1-like [K08794; EC 2.7.11.17]
  camk1gb (111976622): calcium/calmodulin-dependent protein kinase type 1D isoform X1 [K08794; EC 2.7.11.17]
  111963142: calcium/calmodulin-dependent protein kinase type 1D [K08794; EC 2.7.11.17]
  111963152: calcium/calmodulin-dependent protein kinase type 1D-like isoform X1 [K08794; EC 2.7.11.17]
  camk1a (111963156): calcium/calmodulin-dependent protein kinase type 1-like [K08794; EC 2.7.11.17]
  111968116: calcium/calmodulin-dependent protein kinase type 1 isoform X1 [K08794; EC 2.7.11.17]
  111970651: calcium/calmodulin-dependent protein kinase type 1D-like [K08794; EC 2.7.11.17]
  111949825: calcium/calmodulin-dependent protein kinase type 1D [K08794; EC 2.7.11.17]
  111966121: LOW QUALITY PROTEIN: calcium/calmodulin-dependent protein kinase type 1G-like [K08794; EC 2.7.11.17]
  111951359: calcium/calmodulin-dependent protein kinase type 1D-like [K08794; EC 2.7.11.17]
  111969967: calcium/calmodulin-dependent protein kinase type 1 [K08794; EC 2.7.11.17]
  111951177: calcium/calmodulin-dependent protein kinase type II subunit alpha isoform X1 [K04515; EC 2.7.11.17]
  111967811: calcium/calmodulin-dependent protein kinase type II subunit gamma isoform X1 [K04515; EC 2.7.11.17]
  camk2d1 (111960283): calcium/calmodulin-dependent protein kinase type II delta 1 chain isoform X1 [K04515; EC 2.7.11.17]
  111977542: calcium/calmodulin-dependent protein kinase type II subunit gamma [K04515; EC 2.7.11.17]
  111955361: calcium/calmodulin-dependent protein kinase type II subunit delta isoform X1 [K04515; EC 2.7.11.17]
  111951816: calcium/calmodulin-dependent protein kinase type II subunit gamma-like [K04515; EC 2.7.11.17]
  111960905: calcium/calmodulin-dependent protein kinase type II subunit beta-like [K04515; EC 2.7.11.17]
  camk2b1 (111974573): calcium/calmodulin-dependent protein kinase type II subunit beta isoform X1 [K04515; EC 2.7.11.17]
  111964725: calcium/calmodulin-dependent protein kinase type II delta 2 chain [K04515; EC 2.7.11.17]
  camk4 (111961323): calcium/calmodulin-dependent protein kinase type IV isoform X1 [K05869; EC 2.7.11.17]
  111981716: calcium/calmodulin-dependent protein kinase type IV-like [K05869; EC 2.7.11.17]
  111975601: calcium/calmodulin-dependent protein kinase type IV-like [K05869; EC 2.7.11.17]
  111952601: calcium/calmodulin-dependent protein kinase type IV [K05869; EC 2.7.11.17]
  111954403: serine/threonine-protein phosphatase 2B catalytic subunit alpha isoform isoform X1 [K04348; EC 3.1.3.16]
  111961376: serine/threonine-protein phosphatase 2B catalytic subunit gamma isoform isoform X1 [K04348; EC 3.1.3.16]
  111980862: serine/threonine-protein phosphatase 2B catalytic subunit gamma isoform isoform X1 [K04348; EC 3.1.3.16]
  111958241: serine/threonine-protein phosphatase 2B catalytic subunit gamma isoform isoform X1 [K04348; EC 3.1.3.16]
  ppp3cca (111974548): serine/threonine-protein phosphatase 2B catalytic subunit gamma isoform isoform X1 [K04348; EC 3.1.3.16]
  111964297: LOW QUALITY PROTEIN: serine/threonine-protein phosphatase 2B catalytic subunit alpha isoform-like [K04348; EC 3.1.3.16]
  111950316: serine/threonine-protein phosphatase 2B catalytic subunit alpha isoform isoform X1 [K04348; EC 3.1.3.16]
  111960463: serine/threonine-protein phosphatase 2B catalytic subunit alpha isoform [K04348; EC 3.1.3.16]
  111960213: calcineurin subunit B type 1 [K06268]
  111978195: calcineurin subunit B type 1 [K06268]
  112078025: calcineurin subunit B type 1-like [K06268]
  112072130: LOW QUALITY PROTEIN: transcription factor EB-like [K15590]
  tfeb (111970012): transcription factor EB isoform X1 [K15590]
  111956111: nuclear factor of activated T-cells, cytoplasmic 1-like [K04446]
  111965266: nuclear factor of activated T-cells, cytoplasmic 1-like [K04446]
  111961710: nuclear factor of activated T-cells, cytoplasmic 2 isoform X1 [K17332]
  111976218: nuclear factor of activated T-cells, cytoplasmic 2-like [K17332]
  111966754: nuclear factor of activated T-cells, cytoplasmic 2-like isoform X1 [K17332]
  111952638: nuclear factor of activated T-cells, cytoplasmic 3 [K17333]
  nfatc3b (111962688): nuclear factor of activated T-cells, cytoplasmic 3 isoform X1 [K17333]
  nfatc3a (112069880): nuclear factor of activated T-cells, cytoplasmic 3 isoform X1 [K17333]
  nfatc4 (111956623): nuclear factor of activated T-cells, cytoplasmic 4-like [K17334]
  111979577: nuclear factor of activated T-cells, cytoplasmic 4 [K17334]
  111958203: LOW QUALITY PROTEIN: nitric oxide synthase, brain-like [K13240; EC 1.14.13.39]
  nos1 (111974596): LOW QUALITY PROTEIN: nitric oxide synthase, brain-like isoform X1 [K13240; EC 1.14.13.39]
  nos2b (111960727): nitric oxide synthase, inducible isoform X1 [K13241; EC 1.14.13.39]
  111949918: nitric oxide synthase, inducible-like isoform X1 [K13241; EC 1.14.13.39]
  111970504: calcium/calmodulin-dependent 3',5'-cyclic nucleotide phosphodiesterase 1B [K13755; EC 3.1.4.17]
  pde1ca (111973265): LOW QUALITY PROTEIN: calcium/calmodulin-dependent 3',5'-cyclic nucleotide phosphodiesterase 1C [K13755; EC 3.1.4.17]
  112069129: calcium/calmodulin-dependent 3',5'-cyclic nucleotide phosphodiesterase 1A-like [K13755; EC 3.1.4.17]
  pde1a (111977688): LOW QUALITY PROTEIN: calcium/calmodulin-dependent 3',5'-cyclic nucleotide phosphodiesterase 1A [K13755; EC 3.1.4.17]
  itpkb (112068139): inositol-trisphosphate 3-kinase B-like [K00911; EC 2.7.1.127]
  111960579: inositol-trisphosphate 3-kinase A [K00911; EC 2.7.1.127]
  111949586: inositol-trisphosphate 3-kinase A isoform X1 [K00911; EC 2.7.1.127]
  111967090: inositol-trisphosphate 3-kinase B-like [K00911; EC 2.7.1.127]
  111981669: inositol-trisphosphate 3-kinase C-like isoform X1 [K00911; EC 2.7.1.127]
  itpka (111968866): inositol-trisphosphate 3-kinase A isoform X1 [K00911; EC 2.7.1.127]
  itpkca (111950113): inositol-trisphosphate 3-kinase C isoform X1 [K00911; EC 2.7.1.127]
  111954147: inositol-trisphosphate 3-kinase B [K00911; EC 2.7.1.127]
  111963127: inositol-trisphosphate 3-kinase A-like [K00911; EC 2.7.1.127]
  111957424: protein kinase C alpha type isoform X1 [K02677; EC 2.7.11.13]
  111982249: protein kinase C alpha type [K02677; EC 2.7.11.13]

## Compounds on the reference map, across all species
ATP; NADH; Calcium cation; Diacylglycerol; 3',5'-Cyclic AMP; D-myo-Inositol 1,4,5-trisphosphate; Sodium cation; Sphingosine 1-phosphate; 1-Phosphatidyl-1D-myo-inositol 3,5-bisphosphate; Cyclic ADP-ribose; Nicotinic acid adenine dinucleotide phosphate

Name of this pathway: Calcium signaling pathway - Salvelinus sp. IW2-2015 (Arctic char)
KEGG pathway salp04020

## Related pathways
  MAPK signaling pathway; Phosphatidylinositol signaling system; Apoptosis
